Sulfur metabolism in Streptomyces wuyuanensis CGMCC 4 7042
Subsystem of EMBL GEMs Streptomyces wuyuanensis CGMCC 4 7042, a genome-scale metabolic model of Streptomyces wuyuanensis CGMCC 4 7042. It holds 5 reactions and 4 genes.
The model file names no subsystems; reactions are grouped by the subsystem or pathway that their identifiers have in BiGG, VMH, KEGG or MetaCyc, so a group may be only a fragment of its pathway.

1. FMNH2 dependent monooxygenase
   Reduced FMN + O2 + Taurine -> Aminoacetaldehyde + FMN + H+ + H2O + Sulfite  (cytosol)
   Genes: BLT82_RS05495 [WP_093652646_1]

2. Aminoacetaldehyde oxidation
   Aminoacetaldehyde + H2O + NAD+ -> Glycine + 2 H+ + NADH  (cytosol)
   Genes: exaC [WP_093659170_1]

3. MSHAMID
   H2O + Bimane conjugated mycothiol (mtb) -> 1D-myo-inositol 2-deoxy-D-glucopyranoside + Acetyl-cystine-bimane  (cytosol)
   Genes: mca [WP_093652367_1]

4. Mycothiol synthase
   Acetyl-CoA + Cys-1D-myo-inositol 2-deoxy-D-glucopyranoside -> CoA + Mycothiol (reduced)  (cytosol)
   Genes: mshD [WP_093661189_1]

5. Metanesulfonate reductase  NADPH2, EC 1.8.2.2
   3 H2O + 3 NADP+ + Methanethiol <-> 4 H+ + Methanesulfonate + 3 NADPH  (cytosol)